KBase model GCF_000146065.2: Lipopolysaccharide Biosynthesis / Recycling
Organism: Candidatus Cloacimonas acidaminivorans str. Evry
10 reactions.
The model file names no subsystems; reactions are grouped by the subsystem or pathway that their identifiers have in BiGG, VMH, KEGG or MetaCyc, so a group may be only a fragment of its pathway.

reaction | equation | compartment | EC | gene rule | PMID
LPS heptose kinase I (LPS core synthesis) | ATP + heptosyl-heptosyl-kdo2-lipidA -> ADP + 4 H+ + phospho-heptosyl-heptosyl-kdo2-lipidA | cytosol | - | - | -
heptosyltransferase III (LPS core synthesis) | ADP-L-glycero-D-manno-heptose + phospho-heptosyl-heptosyl-kdo2-lipidA -> ADP + heptosyl-phospho-heptosyl-heptosyl-kdo2-lipidA | cytosol | - | - | -
LPS heptose kinase II (LPS core synthesis) | ATP + heptosyl-phospho-heptosyl-heptosyl-kdo2-lipidA -> ADP + H+ + phospho-heptosyl-phospho-heptosyl-heptosyl-kdo2-lipidA | cytosol | - | - | -
3-deoxy-D-manno-octulosonic acid transferase III (LPS core biosynthesis) | CMP-KDO + phospho-heptosyl-phospho-heptosyl-heptosyl-kdo2-lipidA -> CMP + H+ + kdo-phospho-heptosyl-phospho-heptosyl-heptosyl-kdo2-lipidA | cytosol | - | - | -
rhamnosyltransferase I (LPS core biosynthesis) | 4 H+ + dTDP-rhamnose + kdo-phospho-heptosyl-phospho-heptosyl-heptosyl-kdo2-lipidA -> dTDP + inner core oligosaccharide lipid A | cytosol | - | - | -
glucosyltransferase I (LPS core synthesis) | UDP-glucose + inner core oligosaccharide lipid A -> UDP + 4 H+ + glucosyl-inner core oligosaccharide lipid A | cytosol | - | - | -
galactosyltransferase I (LPS core synthesis) | UDP-glucose + glucosyl-inner core oligosaccharide lipid A -> UDP + galactosyl-glucosyl-inner core oligosaccharide lipid A | cytosol | - | - | -
glucosyltransferase II (LPS core synthesis) | UDP-glucose + galactosyl-glucosyl-inner core oligosaccharide lipid A -> UDP + glucosyl-galactosyl-glucosyl-inner core oligosaccharide lipid A | cytosol | - | - | -
glucosyltransferase III (LPS core synthesis) | UDP-glucose + glucosyl-galactosyl-glucosyl-inner core oligosaccharide lipid A -> UDP + glucosyl-glucosyl-galactosyl-glucosyl-inner core oligosaccharide lipid A | cytosol | - | - | -
heptosyltransferase IV (LPS core synthesis) | ADP-L-glycero-D-manno-heptose + glucosyl-glucosyl-galactosyl-glucosyl-inner core oligosaccharide lipid A -> ADP + core oligosaccharide lipid A | cytosol | - | - | -